MapMan bin: Cell cycle organisation > mitosis and meiosis > meiotic recombination > meiotic crossover > class II interference-insensitive crossover pathway > MUS81-independent pathway
Species: Sorghum bicolor
Database: MapMan bin assignment (PLAZA 5.0)
Identifier: 13.3.5.5.2.2
Parent bin: Cell cycle organisation > mitosis and meiosis > meiotic recombination > meiotic crossover > class II interference-insensitive crossover pathway
Child terms with annotated genes: Cell cycle organisation > mitosis and meiosis > meiotic recombination > meiotic crossover > class II interference-insensitive crossover pathway > MUS81-independent pathway > endonuclease (FAN1) (1); Cell cycle organisation > mitosis and meiosis > meiotic recombination > meiotic crossover > class II interference-insensitive crossover pathway > MUS81-independent pathway > meiotic crossover formation factor (FANCD2) (1); Cell cycle organisation > mitosis and meiosis > meiotic recombination > meiotic crossover > class II interference-insensitive crossover pathway > MUS81-independent pathway > crosslink repair helicase (HRQ1) (2)

Cell cycle organisation > mitosis and meiosis > meiotic recombination > meiotic crossover > class II interference-insensitive crossover pathway > MUS81-independent pathway > endonuclease (FAN1) (1):
- LOC8076162 (fanconi-associated nuclease 1 homolog)

Cell cycle organisation > mitosis and meiosis > meiotic recombination > meiotic crossover > class II interference-insensitive crossover pathway > MUS81-independent pathway > meiotic crossover formation factor (FANCD2) (1):
- LOC8086420 (Fanconi anemia group D2 protein homolog)

Cell cycle organisation > mitosis and meiosis > meiotic recombination > meiotic crossover > class II interference-insensitive crossover pathway > MUS81-independent pathway > crosslink repair helicase (HRQ1) (2):
LOC8060664, LOC8085188
